One subsystem of Path2Models BMID000000140799, a genome-scale metabolic model of Arabidopsis thaliana: 1 reaction and 1 gene.
The model assigns no subsystems; reactions are grouped by the KEGG pathway of their KEGG reaction, so a group may be only a fragment of its pathway. Arrows are two-way because the pipeline did not curate directions.

1. (S)-3-hydroxyacyl-CoA:NAD+ oxidoreductase, EC 1.1.1.157, 1.1.1.35
   H(+) + NADH(2-) + 3-oxoadipyl-CoA(5-) ⇌ 3-hydroxyadipyl-CoA + NAD(+)  (intracellular)
   Genes: AT3G15290

Subsystem: Caprolactam degradation